# Phytohormone action > strigolactone

Organism: Hordeum vulgare
Source: MapMan bin assignment (PLAZA 5.0)

Phytohormone action > strigolactone > biosynthesis (10):
- Horvu_MOREX_2H01G598500
- Horvu_MOREX_3H01G079400
- Horvu_MOREX_3H01G079500
- Horvu_MOREX_3H01G426200
- Horvu_MOREX_3H01G614800
- Horvu_MOREX_4H01G466900
- Horvu_MOREX_4H01G467000
- Horvu_MOREX_6H01G261800
- Horvu_MOREX_7H01G510200
- Horvu_MOREX_7H01G579600

Phytohormone action > strigolactone > perception and signal transduction (8):
Horvu_MOREX_5H01G264600, Horvu_MOREX_7H01G389100, Horvu_MOREX_7H01G565200, Horvu_MOREX_4H01G165900, Horvu_MOREX_4H01G143900, Horvu_MOREX_2H01G443200, Horvu_MOREX_4H01G399300, Horvu_MOREX_7H01G118200

Identifier: 11.9
Parent bin: Phytohormone action
Child terms with annotated genes: Phytohormone action > strigolactone > biosynthesis (10); Phytohormone action > strigolactone > perception and signal transduction (8)
